L-glutamate degradation via mesaconate pathway in Parapusillimonas granuli

Class: Amino-acid degradation. Proteins placed by automatic annotation (unreviewed entries).

Sub-pathway: acetate and pyruvate from L-glutamate
Step 2 of 4: methylaspartate ammonia-lyase (EC 4.3.1.2). Genes: H0A72_02530 (A0A853FVI6)
  (2S,3S)-3-methyl-L-aspartate = mesaconate + NH4(+) [RHEA:12829]
